Organism: Enterococcus florum. Proteins placed by automatic annotation (unreviewed entries).

Sub-pathway: D-glyceraldehyde 3-phosphate and acetaldehyde from 2-deoxy-alpha-D-ribose 1-phosphate
Step 2 of 2: deoxyribose-phosphate aldolase (EC 4.1.2.4). Genes: deoC_1 (NRIC_10080, A0A4P5P5J4), deoC (NRIC_06250, A0A4P5P8W4), deoC_2 (NRIC_21670, A0A4P5P9M0), deoC_3 (NRIC_28780, A0A4P5PA72)
  2-deoxy-D-ribose 5-phosphate = D-glyceraldehyde 3-phosphate + acetaldehyde [RHEA:12821]

Pathway: 2-deoxy-D-ribose 1-phosphate degradation (carbohydrate degradation) in Enterococcus florum.
